Organism: Vaccinium macrocarpon
Source: MapMan bin assignment (PLAZA 5.0)

Genes assigned to this bin (7):
vmacro00933 vmacro01704 vmacro01705 vmacro19850 vmacro19851 vmacro19854 vmacro19855

MapMan bin: Protein biosynthesis > translation elongation > eEF1 aminoacyl-tRNA binding factor activity > eEF1B eEF1A-GDP-recycling complex > component eEF1B-gamma
Identifier: 17.5.1.2.2
Parent bin: Protein biosynthesis > translation elongation > eEF1 aminoacyl-tRNA binding factor activity > eEF1B eEF1A-GDP-recycling complex
